AGORA2 Pediococcus acidilactici ERR2221316: Valine, leucine, and isoleucine metabolism
Organism: Pediococcus acidilactici ERR2221316
9 reactions and 3 genes.
Reactions are grouped by the subsystem they have in other AGORA2 strains.

1. 2-Acetolactate pyruvate-lyase (carboxylating), EC 2.2.1.6
   (S)-2-Acetolactate + Thiamine diphosphate ⇌ Hydroxy ethyl Thiamin diphosphate + Pyruvate  (cytoplasm)
   Genes: ERR2221316.contigs.RAST.CDS.661

2. pyruvatethiamin diphosphate acetaldehydetransferase, EC 2.2.1.6
   H+ + Pyruvate + Thiamine diphosphate → CO2 + Hydroxy ethyl Thiamin diphosphate  (cytoplasm)
   Genes: ERR2221316.contigs.RAST.CDS.661

3. 3-Methylbutanoyl-CoA:(acceptor) 2,3-oxidoreductase, EC 1.3.8.4
   FAD + Isovaleryl-CoA ⇌ 3-methylbut-2-enoyl-CoA(4-) + FADH2  (cytoplasm)

4. Methylcrotonyl-CoA carboxylase, EC 6.4.1.4
   3-methylbut-2-enoyl-CoA(4-) + ATP + Bicarbonate ⇌ trans-3-methylglutaconyl-CoA(5-) + ADP + H+ + phosphate  (cytoplasm)

5. (S)-3-Hydroxy-3-methylglutaryl-CoA hydro-lyase, EC 4.2.1.18
   Hydroxymethylglutaryl-CoA ⇌ trans-3-methylglutaconyl-CoA(5-) + H2O  (cytoplasm)

6. Isoleucine Transaminase, EC 2.6.1.42
   2-Oxoglutarate + L-isoleucine ⇌ 3-methyl-2-oxopentanoate + L-glutamate  (cytoplasm)

7. 2-oxoisovalerate dehydrogenase (acylating; 3-methyl-2-oxopentanoate), EC 1.2.1.25
   3-methyl-2-oxopentanoate + CoA + NAD+ → 2-methylbutanoyl-CoA(4-) + CO2 + NADH  (cytoplasm)

8. 2-Methylacetyl-CoA thiolase, EC 2.3.1.16
   2-methylacetoacetyl-CoA(4-) + CoA → Acetyl-CoA + Propanoyl-CoA  (cytoplasm)
   Genes: ERR2221316.contigs.RAST.CDS.1805

9. methylmalonate-semialdehyde dehydrogenase (propanol), EC 1.2.1.27
   CoA + NAD+ + Propanal → H+ + NADH + Propanoyl-CoA  (cytoplasm)
   Genes: ERR2221316.contigs.RAST.CDS.222